Tetrahydrofolate interconversion in Prauserella rugosa

Class: One-carbon metabolism. Proteins placed by automatic annotation (unreviewed entries).

Member: glycine hydroxymethyltransferase (EC 2.1.2.1). Genes: glyA (JD82_00558, A0A660CA35), glyA (JD82_01833, A0A660CGG0)
  (6R)-5,10-methylene-5,6,7,8-tetrahydrofolate + glycine + H2O = (6S)-5,6,7,8-tetrahydrofolate + L-serine [RHEA:15481]
Member: methylenetetrahydrofolate reductase (NADH) (EC 1.5.1.54); methylenetetrahydrofolate reductase [NAD(P)H] (EC 1.5.1.20). Genes: JD82_01236 (A0A660C7E8), JD82_00552 (A0A660CCV8)
  (6S)-5-methyl-5,6,7,8-tetrahydrofolate + NAD(+) = (6R)-5,10-methylene-5,6,7,8-tetrahydrofolate + NADH + H(+) [RHEA:19821]
Member: formate--tetrahydrofolate ligase (EC 6.3.4.3). Genes: fhs (JD82_01235, A0A660CEN2)
  (6S)-5,6,7,8-tetrahydrofolate + formate + ATP = (6R)-10-formyltetrahydrofolate + ADP + phosphate [RHEA:20221]
Member: methylenetetrahydrofolate dehydrogenase (NADP(+)) (EC 1.5.1.5); methenyltetrahydrofolate cyclohydrolase (EC 3.5.4.9). Genes: folD (JD82_04195, A0A660CFG4)
  (6R)-5,10-methylene-5,6,7,8-tetrahydrofolate + NADP(+) = (6R)-5,10-methenyltetrahydrofolate + NADPH [RHEA:22812]
  (6R)-5,10-methenyltetrahydrofolate + H2O = (6R)-10-formyltetrahydrofolate + H(+) [RHEA:23700]
Member: methenyltetrahydrofolate cyclohydrolase (EC 3.5.4.9); methylenetetrahydrofolate dehydrogenase (NADP(+)) (EC 1.5.1.5). Genes: folD (JD82_00561, A0A660C5A0)
  (6R)-5,10-methenyltetrahydrofolate + H2O = (6R)-10-formyltetrahydrofolate + H(+) [RHEA:23700]
  (6R)-5,10-methylene-5,6,7,8-tetrahydrofolate + NADP(+) = (6R)-5,10-methenyltetrahydrofolate + NADPH [RHEA:22812]
